# Ubiquinone and other terpenoid-quinone biosynthesis - Leptospira mayottensis
KEGG pathway lmay00130
Organism: Leptospira mayottensis (Prokaryotes > Bacteria > Spirochaetota > Leptospira)
Projected from a reference pathway through KEGG orthologs, so not all of it need apply to this organism.
Class: Metabolism > Metabolism of cofactors and vitamins

[Menaquinone biosynthesis, modified futalosine pathway (module M00931, partly present)]
1. Chorismate => 3-[(1-Carboxyvinyl)oxy]benzoate. Chorismate <=> 3-[(1-Carboxyvinyl)oxy]benzoate + H2O (R10666, EC 4.2.1.151). Catalysed by chorismate dehydratase: DPV73_02710.
2. 3-[(1-Carboxyvinyl)oxy]benzoate => 6-Amino-6-deoxyfutalosine. Reaction R10667. No gene is listed for this step.
3. 6-Amino-6-deoxyfutalosine => Dehypoxanthine futalosine. Reaction R10668. No gene is listed for this step.
4. Dehypoxanthine futalosine => Cyclic dehypoxanthine futalosine. Dehypoxanthine futalosine + S-Adenosyl-L-methionine <=> Cyclic dehypoxanthine futalosine + 5'-Deoxyadenosine + L-Methionine (R08588, EC 1.21.98.1). Catalysed by cyclic dehypoxanthinyl futalosine synthase: mqnC (DPV73_11270).
5. Cyclic dehypoxanthine futalosine => 1,4-Dihydroxy-6-naphthoate. Cyclic dehypoxanthine futalosine <=> 1,4-Dihydroxy-6-naphthoate + Glycerone (R08589, EC 4.1.99.29). Catalysed by 5,8-dihydroxy-2-naphthoate synthase: DPV73_19225.

[Further reactions]
- 4-Hydroxybenzoate + all-trans-Polyprenyl diphosphate => 4-Hydroxy-3-polyprenylbenzoate. all-trans-Polyprenyl diphosphate + 4-Hydroxybenzoate <=> 4-Hydroxy-3-polyprenylbenzoate + Diphosphate (R05000, EC 2.5.1.39). Catalysed by 4-hydroxybenzoate polyprenyltransferase: ubiA (DPV73_14550).
- 2-Methoxy-6-all-trans-polyprenyl-1,4-benzoquinol => 5-Methoxy-2-methyl-3-(all-trans-polyprenyl)benzene-1,4-diol. S-Adenosyl-L-methionine + 2-Methoxy-6-all-trans-polyprenyl-1,4-benzoquinol <=> S-Adenosyl-L-homocysteine + 5-Methoxy-2-methyl-3-(all-trans-polyprenyl)benzene-1,4-diol (R09737, EC 2.1.1.201). Catalysed by demethylmenaquinone methyltransferase / 2-methoxy-6-polyprenyl-1,4-benzoquinol methylase: DPV73_18370.
- Demethylmenaquinol => Menaquinol. Demethylmenaquinol + S-Adenosyl-L-methionine <=> Menaquinol + S-Adenosyl-L-homocysteine (R09736, EC 2.1.1.163). Catalysed by demethylmenaquinone methyltransferase / 2-methoxy-6-polyprenyl-1,4-benzoquinol methylase: DPV73_18370.
- 4-Hydroxy-3-polyprenylbenzoate => 2-Polyprenylphenol. 2-Polyprenylphenol + CO2 <=> 4-Hydroxy-3-polyprenylbenzoate (R04985, EC 4.1.1.98). Catalysed by flavin prenyltransferase: DPV73_14555.
- 2-Polyprenyl-6-methoxy-1,4-benzoquinone + S-Adenosyl-L-methionine <=> 2-Polyprenyl-3-methyl-6-methoxy-1,4-benzoquinone + S-Adenosyl-L-homocysteine (R08774). Catalysed by demethylmenaquinone methyltransferase / 2-methoxy-6-polyprenyl-1,4-benzoquinol methylase: DPV73_18370.
